Glycolysis / Gluconeogenesis - Bacillus aerius
KEGG pathway baei00010
Organism: Bacillus aerius (Prokaryotes > Bacteria > Bacilli > Bacillus)
Projected from a reference pathway through KEGG orthologs, so not all of it need apply to this organism.
Class: Metabolism > Carbohydrate metabolism

Glycolysis (Embden-Meyerhof pathway), glucose => pyruvate (module M00001, complete in this genome)
Step 1: alpha-D-Glucose => alpha-D-Glucose 6-phosphate. ATP + alpha-D-Glucose <=> ADP + alpha-D-Glucose 6-phosphate (R01786, EC 2.7.1.2). Catalysed by glucokinase: RE735_08620.
Step 2: alpha-D-Glucose 6-phosphate <=> D-Fructose 6-phosphate (R13199, EC 5.3.1.9). Catalysed by glucose-6-phosphate isomerase: RE735_04870.
Step 3: D-Fructose 6-phosphate => D-Fructose 1,6-bisphosphate. ATP + D-Fructose 6-phosphate <=> ADP + D-Fructose 1,6-bisphosphate (R00756, EC 2.7.1.11). Catalysed by 6-phosphofructokinase 1: pfkA (RE735_06575).
Step 4: D-Fructose 1,6-bisphosphate <=> Glycerone phosphate + D-Glyceraldehyde 3-phosphate (R01068, EC 4.1.2.13). Catalysed by fructose-bisphosphate aldolase, class II: RE735_02445.
Step 5: Glycerone phosphate <=> D-Glyceraldehyde 3-phosphate. D-Glyceraldehyde 3-phosphate <=> Glycerone phosphate (R01015, EC 5.3.1.1). Catalysed by triosephosphate isomerase (TIM): tpiA (RE735_03760).
Step 6: D-Glyceraldehyde 3-phosphate <=> 3-Phospho-D-glyceroyl phosphate. D-Glyceraldehyde 3-phosphate + Orthophosphate + NAD+ <=> 3-Phospho-D-glyceroyl phosphate + NADH + H+ (R01061, EC 1.2.1.12, 1.2.1.59). Catalysed by glyceraldehyde 3-phosphate dehydrogenase (phosphorylating): gap (RE735_03750); glyceraldehyde-3-phosphate dehydrogenase (NAD(P)+) (phosphorylating): RE735_06645. Alternatively: D-Glyceraldehyde 3-phosphate + Orthophosphate + NADP+ <=> 3-Phospho-D-glyceroyl phosphate + NADPH + H+ (R01063, EC 1.2.1.59). Catalysed by glyceraldehyde-3-phosphate dehydrogenase (NAD(P)+) (phosphorylating): RE735_06645.
Step 7: 3-Phospho-D-glyceroyl phosphate <=> 3-Phospho-D-glycerate. ATP + 3-Phospho-D-glycerate <=> ADP + 3-Phospho-D-glyceroyl phosphate (R01512, EC 2.7.2.3). Catalysed by phosphoglycerate kinase: RE735_03755.
Step 8: 3-Phospho-D-glycerate <=> 2-Phospho-D-glycerate. 2-Phospho-D-glycerate <=> 3-Phospho-D-glycerate (R01518, EC 5.4.2.12). Catalysed by 2,3-bisphosphoglycerate-independent phosphoglycerate mutase: gpmI (RE735_03765).
Step 9: 2-Phospho-D-glycerate <=> Phosphoenolpyruvate. 2-Phospho-D-glycerate <=> Phosphoenolpyruvate + H2O (R00658, EC 4.2.1.11). Catalysed by enolase 1/2/3: eno (RE735_03770).
Step 10: Phosphoenolpyruvate => Pyruvate. ATP + Pyruvate <=> ADP + Phosphoenolpyruvate (R00200, EC 2.7.1.40). Catalysed by pyruvate kinase: pyk (RE735_06580).

Gluconeogenesis, oxaloacetate => fructose-6P (module M00003, complete in this genome)
Step 1: Oxaloacetate => Phosphoenolpyruvate. ATP + Oxaloacetate <=> ADP + Phosphoenolpyruvate + CO2 (R00341, EC 4.1.1.49). Catalysed by phosphoenolpyruvate carboxykinase (ATP): pckA (RE735_05955).
Step 2: Phosphoenolpyruvate <=> 2-Phospho-D-glycerate. Reaction R00658 (eno), as in step 9 of module M00001.
Step 3: 2-Phospho-D-glycerate <=> 3-Phospho-D-glycerate. Reaction R01518 (gpmI), as in step 8 of module M00001.
Step 4: 3-Phospho-D-glycerate <=> 3-Phospho-D-glyceroyl phosphate. Reaction R01512 (RE735_03755), as in step 7 of module M00001.
Step 5: 3-Phospho-D-glyceroyl phosphate <=> D-Glyceraldehyde 3-phosphate. Reaction R01061 (gap, RE735_06645), as in step 6 of module M00001. Alternatively: Reaction R01063 (RE735_06645), as in step 6 of module M00001.
Step 6: D-Glyceraldehyde 3-phosphate <=> Glycerone phosphate. Reaction R01015 (tpiA), as in step 5 of module M00001.
Step 7: Glycerone phosphate + D-Glyceraldehyde 3-phosphate <=> D-Fructose 1,6-bisphosphate. Reaction R01068 (RE735_02445), as in step 4 of module M00001.
Step 8: D-Fructose 1,6-bisphosphate => D-Fructose 6-phosphate. D-Fructose 1,6-bisphosphate + H2O <=> D-Fructose 6-phosphate + Orthophosphate (R00762, EC 3.1.3.11). Catalysed by fructose-1,6-bisphosphatase II: glpX (RE735_02460).

Pyruvate oxidation, pyruvate => acetyl-CoA (module M00307, complete in this genome)
Step 1: Pyruvate + Thiamin diphosphate => 2-(alpha-Hydroxyethyl)thiamine diphosphate. Pyruvate + Thiamin diphosphate <=> 2-(alpha-Hydroxyethyl)thiamine diphosphate + CO2 (R00014, EC 1.2.4.1). Catalysed by pyruvate dehydrogenase E1 component subunit alpha: pdhA (RE735_12570); pyruvate dehydrogenase E1 component subunit beta: pdhB (RE735_12565).
Step 2: 2-(alpha-Hydroxyethyl)thiamine diphosphate + Enzyme N6-(lipoyl)lysine <=> [Dihydrolipoyllysine-residue acetyltransferase] S-acetyldihydrolipoyllysine + Thiamin diphosphate (R03270, EC 1.2.4.1). Catalysed by pyruvate dehydrogenase E1 component subunit alpha: pdhA; pyruvate dehydrogenase E1 component subunit beta: pdhB.
Step 3: [Dihydrolipoyllysine-residue acetyltransferase] S-acetyldihydrolipoyllysine <=> Acetyl-CoA + Enzyme N6-(dihydrolipoyl)lysine. Acetyl-CoA + Enzyme N6-(dihydrolipoyl)lysine <=> CoA + [Dihydrolipoyllysine-residue acetyltransferase] S-acetyldihydrolipoyllysine (R02569, EC 2.3.1.12). Catalysed by pyruvate dehydrogenase E2 component (dihydrolipoyllysine-residue acetyltransferase): RE735_12560, RE735_13480.
Alternative to steps 1-3: Pyruvate => Acetyl-CoA. Pyruvate + CoA + NAD+ <=> Acetyl-CoA + CO2 + NADH + H+ (R00209, EC 1.2.1.104). Catalysed by pyruvate dehydrogenase E1 component subunit alpha: pdhA; pyruvate dehydrogenase E1 component subunit beta: pdhB; dihydrolipoyl dehydrogenase: lpdA (RE735_08975), lpdA (RE735_12555), lpdA (RE735_13475); pyruvate dehydrogenase E2 component (dihydrolipoyllysine-residue acetyltransferase): RE735_12560, RE735_13480.
Step 4: Enzyme N6-(dihydrolipoyl)lysine <=> Enzyme N6-(lipoyl)lysine. Enzyme N6-(dihydrolipoyl)lysine + NAD+ <=> Enzyme N6-(lipoyl)lysine + NADH + H+ (R07618, EC 1.8.1.4). Catalysed by dihydrolipoyl dehydrogenase: lpdA.

Further reactions
beta-D-Glucose => beta-D-Glucose 6-phosphate. ATP + beta-D-Glucose <=> ADP + beta-D-Glucose 6-phosphate (R01600, EC 2.7.1.2). Catalysed by glucokinase: RE735_08620.
alpha-D-Glucose 6-phosphate <=> beta-D-Glucose 6-phosphate (R02739, EC 5.3.1.9). Catalysed by glucose-6-phosphate isomerase: RE735_04870.
alpha-D-Glucose 6-phosphate <=> beta-D-Fructose 6-phosphate (R02740, EC 5.3.1.9). Catalysed by glucose-6-phosphate isomerase: RE735_04870.
Acetate => Acetyl-CoA. ATP + Acetate + CoA <=> AMP + Diphosphate + Acetyl-CoA (R00235, EC 6.2.1.1). Catalysed by acetyl-CoA synthetase: acsA (RE735_06295), RE735_06375, RE735_10745.
Acetaldehyde <=> Acetate. Acetaldehyde + NAD+ + H2O <=> Acetate + NADH + H+ (R00710, EC 1.2.1.3). Catalysed by aldehyde dehydrogenase (NAD+): RE735_02070, RE735_10430.
(S)-Lactate <=> Pyruvate. (S)-Lactate + NAD+ <=> Pyruvate + NADH + H+ (R00703, EC 1.1.1.27). Catalysed by L-lactate dehydrogenase: RE735_17430.
Ethanol <=> Acetaldehyde. Ethanol + NADP+ <=> Acetaldehyde + NADPH + H+ (R00746, EC 1.1.1.2). Catalysed by alcohol dehydrogenase (NADP+): RE735_16545.
D-Glucose 1-phosphate <=> alpha-D-Glucose 6-phosphate (R00959, EC 5.4.2.2). Catalysed by phosphoglucomutase: RE735_14790.
D-Glucose => alpha-D-Glucose 6-phosphate. Protein N(pi)-phospho-L-histidine + D-Glucose <=> Protein histidine + alpha-D-Glucose 6-phosphate (R02738, EC 2.7.1.199). Catalysed by sugar PTS system EIIA component: RE735_09935; glucose PTS system EIICBA or EIICB component: ptsG (RE735_12975).
Salicin => Salicin 6-phosphate. Protein N(pi)-phospho-L-histidine + Salicin <=> Protein histidine + Salicin 6-phosphate (R04394, EC 2.7.1.-). Catalysed by sugar PTS system EIIA component: RE735_09935.
Salicin 6-phosphate => beta-D-Glucose 6-phosphate. Salicin 6-phosphate + H2O <=> Salicyl alcohol + beta-D-Glucose 6-phosphate (R05134, EC 3.2.1.86). Catalysed by 6-phospho-beta-glucosidase: RE735_01765, RE735_15870; 6-phospho-beta-glucosidase: bglA (RE735_01085), RE735_01185, RE735_01515, RE735_01640, RE735_09120, RE735_17755.
Arbutin => Arbutin 6-phosphate. Protein N(pi)-phospho-L-histidine + Arbutin <=> Protein histidine + Arbutin 6-phosphate (R05132, EC 2.7.1.-). Catalysed by sugar PTS system EIIA component: RE735_09935.
Arbutin 6-phosphate => beta-D-Glucose 6-phosphate. Arbutin 6-phosphate + H2O <=> Hydroquinone + beta-D-Glucose 6-phosphate (R05133, EC 3.2.1.86). Catalysed by 6-phospho-beta-glucosidase: RE735_01765, RE735_15870; 6-phospho-beta-glucosidase: bglA, RE735_01185, RE735_01515, RE735_01640, RE735_09120, RE735_17755.

Modules complete in this genome
Glycolysis, core module involving three-carbon compounds (M00002)
Gluconeogenesis, oxaloacetate => fructose-6P (M00003)
Glycolysis (Embden-Meyerhof pathway), glucose => pyruvate (M00001)
Pyruvate oxidation, pyruvate => acetyl-CoA (M00307)
